# Phosphotransferase system (PTS) - Pseudobutyrivibrio xylanivorans
KEGG pathway pxv02060
Organism: Pseudobutyrivibrio xylanivorans (Prokaryotes > Bacteria > Clostridia > Pseudobutyrivibrio)
The steps and any description are KEGG's general ones. This genome's genes are matched to them by orthology.
Class: Environmental Information Processing > Membrane transport

## Interactions and regulation (reference wiring, genes placed by orthology)
  ptsP activates FXF36_03465 [ptsH]/FXF36_03620 [ptsH]/FXF36_13030 [ptsH] by phosphorylation.
  FXF36_03465 [ptsH]/FXF36_03620 [ptsH]/FXF36_13030 [ptsH] activates FXF36_05990 [crr], FXF36_08300 [nagE], FXF36_08095 [bglF]/FXF36_06000 [bglF] and FXF36_13550 [ptsG] by phosphorylation.
  FXF36_05990 [crr] is linked to D-Glucose 6-phosphate (relation type not given).
  FXF36_13550 [ptsG] is linked to D-Glucose 6-phosphate (relation type not given).
  FXF36_08300 [nagE] is linked to N-Acetyl-D-glucosamine 6-phosphate (relation type not given).
  FXF36_05990 [crr] is linked to Maltose 6'-phosphate/D-Glucose 6-phosphate (relation type not given).
  FXF36_08095 [bglF]/FXF36_06000 [bglF] is linked to Arbutin 6-phosphate/Salicin 6-phosphate (relation type not given).
  FXF36_05990 [crr] is linked to Arbutin 6-phosphate/Salicin 6-phosphate/6-Phospho-beta-D-glucosyl-(1,4)-D-glucose (relation type not given).
  FXF36_05990 [crr] is linked to N-Acetylmuramic acid 6-phosphate (relation type not given).
  FXF36_05990 [crr] is linked to alpha,alpha'-Trehalose 6-phosphate (relation type not given).
  FXF36_03465 [ptsH]/FXF36_03620 [ptsH]/FXF36_13030 [ptsH] activates FXF36_03625 [fruA] by phosphorylation.
  D-Glucose is linked to FXF36_05990 [crr] (relation type not given).
  pfkB is linked to beta-D-Fructose 1,6-bisphosphate (relation type not given).
  N-Acetyl-D-glucosamine is linked to FXF36_08300 [nagE] (relation type not given).
  Maltose/D-Glucose is linked to FXF36_05990 [crr] (relation type not given).
  D-Glucose/D-Glucoside is linked to FXF36_13550 [ptsG] (relation type not given).
  Arbutin/Salicin is linked to FXF36_08095 [bglF]/FXF36_06000 [bglF] (relation type not given).
  Arbutin/Salicin/Cellobiose is linked to FXF36_05990 [crr] (relation type not given).
  alpha,alpha-Trehalose is linked to FXF36_05990 [crr] (relation type not given).
  N-Acetylmuramate is linked to FXF36_05990 [crr] (relation type not given).

## Genes
  ptsP (FXF36_03615): phosphoenolpyruvate--protein phosphotransferase [K08483; EC 2.7.3.9]
  FXF36_03465: HPr family phosphocarrier protein [K02784]
  FXF36_03620: HPr family phosphocarrier protein [K02784]
  FXF36_13030: HPr family phosphocarrier protein [K02784]
  FXF36_13550: PTS glucose transporter subunit IIA [K20118; EC 2.7.1.199]
  FXF36_05990: PTS glucose transporter subunit IIA [K02777; EC 2.7.1.-]
  FXF36_08300: PTS glucose transporter subunit IIBC [K02804; EC 2.7.1.193]
  FXF36_08095: PTS beta-glucoside transporter subunit IIABC [K02757; EC 2.7.1.-]
  FXF36_06000: PTS beta-glucoside transporter subunit EIIBCA [K02757; EC 2.7.1.-]
  FXF36_03625: PTS fructose transporter subunit IIC [K02770; EC 2.7.1.202]
  pfkB (FXF36_03630): 1-phosphofructokinase [K00882; EC 2.7.1.56]
